Regulon: PH01000050G0170 targets
Species: Phyllostachys heterocycla
Database: PlantRegMap
Method: promoter scan with the factor's binding motif, no further support

Genes with the motif in their promoter (193):
PH01001668G0130, PH01001693G0310, PH01000080G1620, PH01000403G0460, PH01000006G3330, PH01000041G0010, PH01003464G0110, PH01003166G0160, PH01004713G0040, PH01000569G0400, PH01000949G0150, PH01000071G1920, PH01001225G0410, PH01004480G0140, PH01001593G0470, PH01000352G1050, PH01000658G0310, PH01002176G0250, PH01000005G1320, PH01002334G0010, PH01004696G0070, PH01002719G0120, PH01000467G0290, PH01003139G0180, PH01000519G0370,
PH01000192G0400, PH01000035G1530, PH01006014G0040, PH01000273G0950, PH01000997G0500, PH01000312G1160, PH01001514G0220, PH01006498G0040, PH01000721G0070, PH01000417G0910, PH01000083G1700, PH01000381G0050, PH01000269G1020, PH01002264G0170, PH01004824G0040, PH01000044G1910, PH01001887G0250, PH01007588G0030, PH01000001G2610, PH01000048G0670, PH01001834G0370, PH01003893G0130, PH01002971G0120, PH01000003G3390, PH01001910G0200,
PH01001872G0070, PH01003072G0160, PH01005429G0020, PH01000460G0750, PH01000543G0780, PH01000001G1780, PH01001036G0570, PH01005827G0020, PH01000012G2160, PH01000299G0050, PH01000029G2180, PH01005364G0020, PH01000037G1240, PH01000006G1150, PH01001267G0140, PH01000530G0870, PH01000200G0830, PH01001389G0560, PH01000252G1050, PH01000918G0260, PH01000183G0650, PH01000000G2700, PH01000838G0460, PH01002252G0340, PH01006378G0040,
PH01000369G0770, PH01002820G0030, PH01001803G0230, PH01000791G0850, PH01000002G3370, PH01001178G0330, PH01000878G0500, PH01002988G0200, PH01000010G2990, PH01000252G0260, PH01002011G0130, PH01000311G1320, PH01000741G0500, PH01000133G1440, PH01000361G0560, PH01001098G0450, PH01001473G0050, PH01000469G0510, PH01000895G0200, PH01002646G0120, PH01002265G0280, PH01000229G1200, PH01002743G0130, PH01000183G0640, PH01001758G0190,
PH01000204G0350, PH01000026G0420, PH01001170G0170, PH01000124G0300, PH01002362G0220, PH01007588G0020, PH01003239G0290, PH01000312G0740, PH01002601G0250, PH01001252G0290, PH01005612G0050, PH01000126G1470, PH01000284G0630, PH01001559G0370, PH01001821G0350, PH01002036G0220, PH01000738G0280, PH01004853G0070, PH01001313G0510, PH01001194G0040, PH01001776G0230, PH01000445G0310, PH01002412G0260, PH01002092G0390, PH01001019G0410,
PH01002496G0100, PH01000046G0380, PH01000195G0640, PH01002318G0360, PH01001094G0480, PH01001970G0310, PH01001127G0260, PH01003261G0160, PH01000679G0340, PH01004826G0040, PH01002257G0140, PH01000511G1020, PH01007618G0010, PH01000043G0080, PH01000105G0940, PH01000357G0160, PH01000229G0700, PH01000885G0190, PH01008325G0020, PH01000918G0440, PH01001293G0250, PH01000457G0280, PH01000160G0270, PH01000426G1050, PH01000117G0070,
PH01002725G0230, PH01001457G0160, PH01000382G0520, PH01003365G0180, PH01000637G0300, PH01003150G0250, PH01000439G0880, PH01001005G0300, PH01000036G1460, PH01001325G0490, PH01000160G0960, PH01002180G0090, PH01006618G0010, PH01000659G0570, PH01002127G0330, PH01001806G0360, PH01001541G0130, PH01000309G1110, PH01001832G0330, PH01001591G0050, PH01084482G0010, PH01000081G0470, PH01001995G0110, PH01000003G3290, PH01000163G0150,
PH01000762G0560, PH01001980G0160, PH01000028G1930, PH01000464G0390, PH01001543G0120, PH01000437G0700, PH01000838G0450, PH01000019G1620, PH01000752G0420, PH01000584G0340, PH01000965G0530, PH01001370G0350, PH01000240G0310, PH01004414G0160, PH01000746G0770, PH01001331G0040, PH01000021G2400, PH01000421G0920
